Organism: Phyllostachys edulis
Source: MapMan bin assignment (PLAZA 5.0)

Genes assigned to this bin (2):
- PH02Gene12201
- PH02Gene16014

MapMan bin: Protein modification > glycosylation > N-linked glycosylation > complex N-glycan maturation > class-II glucosidase II heterodimer > subunit beta
Identifier: 18.1.1.6.2.2
Parent bin: Protein modification > glycosylation > N-linked glycosylation > complex N-glycan maturation > class-II glucosidase II heterodimer
